One subsystem of EMBL GEMs Rufibacter tibetensis 1351, a genome-scale metabolic model of Rufibacter tibetensis 1351: 3 reactions and 3 genes.
The model file names no subsystems; reactions are grouped by the subsystem or pathway that their identifiers have in BiGG, VMH, KEGG or MetaCyc, so a group may be only a fragment of its pathway.

- NAD+ + R Acetoin → H+ + NADH + Diacetyl in the cytosol. Acetoin dehydrogenase (EC 1.1.1.303), encoded by WP_062546112.1.
- NADP+ + R Acetoin → H+ + NADPH + Diacetyl in the cytosol. Acetoin dehydrogenase, encoded by WP_062546112.1.
- CO2 + H2O ⇌ H+ + Bicarbonate in the cytosol. HCO3 equilibration reaction (EC 4.2.1.1), encoded by WP_062543081.1 or WP_083470461.1 (can also be spontaneous).

Subsystem: Butanoate metabolism